A KEGG organism pathway
Organism: Herminiimonas arsenicoxydans (Prokaryotes > Bacteria > Betaproteobacteria > Herminiimonas)
Projected from a reference pathway through KEGG orthologs, so not all of it need apply to this organism.

Reactions:
  D-Ornithine <=> 5-Amino-2-oxopentanoic acid. D-Ornithine + 2-Oxo acid <=> 5-Amino-2-oxopentanoic acid + D-Amino acid (R02459, EC 2.6.1.21). Catalysed by D-alanine transaminase: HEAR3000.
  D-Arginine <=> 5-Guanidino-2-oxopentanoate. D-Arginine + 2-Oxo acid <=> 5-Guanidino-2-oxopentanoate + D-Amino acid (R02924, EC 2.6.1.21). Catalysed by D-alanine transaminase: HEAR3000.
  L-Alanine <=> D-Alanine (R00401, EC 5.1.1.1). Catalysed by alanine racemase: dadX (HEAR1759).
  D-Alanine <=> Pyruvate. D-Alanine + 2-Oxoglutarate <=> Pyruvate + D-Glutamate (R01148, EC 2.6.1.21). Catalysed by D-alanine transaminase: HEAR3000.
  D-Alanine => D-Alanyl-D-alanine. ATP + 2 D-Alanine <=> ADP + Orthophosphate + D-Alanyl-D-alanine (R01150, EC 6.3.2.4). Catalysed by D-alanine-D-alanine ligase: ddlB (HEAR2809).
  D-Alanine <=> Pyruvate. D-Amino acid + Pyruvate <=> 2-Oxo acid + D-Alanine (R01344, EC 2.6.1.21). Catalysed by D-alanine transaminase: HEAR3000.
  D-Glutamate => UDP-N-acetylmuramoyl-L-alanyl-D-glutamate. ATP + UDP-N-acetylmuramoyl-L-alanine + D-Glutamate <=> ADP + Orthophosphate + UDP-N-acetylmuramoyl-L-alanyl-D-glutamate (R02783, EC 6.3.2.9). Catalysed by UDP-N-acetylmuramoylalanine--D-glutamate ligase: murD (HEAR2813).
  L-Glutamate <=> D-Glutamate (R00260, EC 5.1.1.3). Catalysed by glutamate racemase: murI (HEAR0918).
  D-Phenylalanine => Phenylpyruvate. D-Phenylalanine + H2O + Quinone <=> Phenylpyruvate + Ammonia + Hydroquinone (R01374, EC 1.4.5.1). Catalysed by D-amino-acid dehydrogenase: dadA2 (HEAR1744), HEAR0360, dadA1 (HEAR0740).
  D-Phenylalanine <=> Phenylpyruvate. D-Phenylalanine + 2-Oxoglutarate <=> Phenylpyruvate + D-Glutamate (R01582, EC 2.6.1.21). Catalysed by D-alanine transaminase: HEAR3000.
  D-Threonine <=> Acetaldehyde + Glycine. D-Threonine <=> Glycine + Acetaldehyde (R08195, EC 4.1.2.42). Catalysed by D-threonine aldolase: HEAR2724.
  LL-2,6-Diaminoheptanedioate <=> meso-2,6-Diaminoheptanedioate (R02735, EC 5.1.1.7). Catalysed by diaminopimelate epimerase: dapF (HEAR2955).
  meso-2,6-Diaminoheptanedioate => L-Lysine. meso-2,6-Diaminoheptanedioate <=> L-Lysine + CO2 (R00451, EC 4.1.1.20). Catalysed by diaminopimelate decarboxylase: lysA (HEAR3129).
  D-Lysine => 6-Amino-2-oxohexanoate. D-Lysine + 2-Oxo acid <=> 6-Amino-2-oxohexanoate + D-Amino acid (R02851, EC 2.6.1.21). Catalysed by D-alanine transaminase: HEAR3000.

The pathway described above: D-Amino acid metabolism - Herminiimonas arsenicoxydans
KEGG pathway har00470
Class: Metabolism > Metabolism of other amino acids
